# Marinobacter sp. es.042

Carbohydrate-active enzymes of this genome, by CAZy family (locus or protein name [GenBank protein]).
Taxonomy ID: 1761794
Lineage: cellular organisms; Bacteria; Pseudomonadati; Pseudomonadota; Gammaproteobacteria; Pseudomonadales; Marinobacteraceae; Marinobacter; unclassified Marinobacter
Glycoside Hydrolases (GH) in 17 proteins; GlycosylTransferases (GT) in 37 proteins; Carbohydrate Esterases (CE) in 1 proteins; Carbohydrate-Binding Modules (CBM) in 6 proteins

GH13 (2): SAMN04487880_1744 [SNB56712.1]; SAMN04487880_0172 [SNB54173.1]
GH23 (3): SAMN04487880_3069 [SNB58709.1]; SAMN04487880_1671 [SNB56549.1]; SAMN04487880_0341 [SNB54503.1]
GH23+CBM50+CBM50+CBM50 (1): SAMN04487880_1117 [SNB55640.1]
GH57 (1): SAMN04487880_1212 [SNB55763.1]
GH73 (1): SAMN04487880_1422 [SNB56052.1]
GH77 (1): SAMN04487880_1213 [SNB55764.1]
GH84 (1): SAMN04487880_3400 [SNB59103.1]
GH103 (1): SAMN04487880_3289 [SNB58966.1]
GH186 (1): SAMN04487880_0985 [SNB55459.1]
GHnc (4): SAMN04487880_0570 [SNB54853.1]; SAMN04487880_0377 [SNB54559.1]; SAMN04487880_0791 [SNB55157.1]; SAMN04487880_2183 [SNB57436.1]
GT2 (7): SAMN04487880_2762 [SNB58376.1]; SAMN04487880_1014 [SNB55498.1]; SAMN04487880_2341 [SNB57701.1]; SAMN04487880_1010 [SNB55494.1]; SAMN04487880_2758 [SNB58370.1]; SAMN04487880_1698 [SNB56609.1]; SAMN04487880_2954 [SNB58593.1]
GT4 (12): SAMN04487880_0980 [SNB55452.1]; SAMN04487880_2110 [SNB57319.1]; SAMN04487880_1012 [SNB55496.1]; SAMN04487880_0602 [SNB54892.1]; SAMN04487880_1197 [SNB55744.1]; SAMN04487880_2347 [SNB57714.1]; SAMN04487880_2339 [SNB57698.1]; SAMN04487880_1005 [SNB55487.1]; SAMN04487880_1017 [SNB55503.1]; SAMN04487880_2340 [SNB57700.1]; SAMN04487880_0130 [SNB54085.1]; SAMN04487880_3254 [SNB58926.1]
GT5 (1): SAMN04487880_1209 [SNB55760.1]
GT9 (1): SAMN04487880_2349 [SNB57716.1]
GT19 (1): SAMN04487880_1713 [SNB56643.1]
GT20 (1): SAMN04487880_0173 [SNB54175.1]
GT28 (1): SAMN04487880_2224 [SNB57503.1]
GT30 (1): SAMN04487880_2336 [SNB57691.1]
GT35 (2): SAMN04487880_1208 [SNB55759.1]; SAMN04487880_1216 [SNB55767.1]
GT51 (3): SAMN04487880_2317 [SNB57655.1]; SAMN04487880_0232 [SNB54311.1]; SAMN04487880_2461 [SNB57917.1]
GT81 (1): SAMN04487880_1745 [SNB56714.1]
GT119 (2): SAMN04487880_2184 [SNB57438.1]; SAMN04487880_2225 [SNB57505.1]
GT121 (1): SAMN04487880_1007 [SNB55489.1]
GT121+GT2 (1): SAMN04487880_2344 [SNB57707.1]
GTnc (1): SAMN04487880_0594 [SNB54883.1]
CE11 (1): SAMN04487880_2218 [SNB57492.1]
CBM48+GH13 (1): SAMN04487880_1210 [SNB55761.1]
CBM50 (4): SAMN04487880_1940 [SNB57065.1]; SAMN04487880_2963 [SNB58602.1]; SAMN04487880_0488 [SNB54721.1]; SAMN04487880_1622 [SNB56451.1]